DUMP biosynthesis in Camphora micrantha

Class: Pyrimidine metabolism. Proteins placed by automatic annotation (unreviewed entries).

Sub-pathway: dUMP from dCTP (dUTP route)
Step 2 of 2: dUTP diphosphatase (EC 3.6.1.23). Genes: CKAN_02313500 (A0A3S3N167)
  dUTP + H2O = dUMP + diphosphate + H(+) [RHEA:10248]

Not placed at a step:
Other members. Genes: CKAN_02313600 (A0A443PSU0)
